Organism: Calamus simplicifolius
Source: MapMan bin assignment (PLAZA 5.0)

Genes assigned to this bin (2):
- CALSI_Maker00035660
- CALSI_Maker00001070

MapMan bin: Protein homeostasis > ubiquitin-proteasome system > 26S proteasome > 19S regulatory particle > ATPase components > regulatory component RPT2
Identifier: 19.2.5.2.1.2
Parent bin: Protein homeostasis > ubiquitin-proteasome system > 26S proteasome > 19S regulatory particle > ATPase components
